Chlorella Ohadii GEM (fayazsoleymani/c_ohadii_GEM): stearate biosynthesis I (animals)
Organism: Chlorella ohadii
4 reactions and 17 genes.

1. palmitate:CoA ligase (AMP-forming);palmitate-CoA ligase, EC 6.2.1.3
   CoA + palmitate + ATP => AMP + diphosphate + palmitoyl-CoA  (cytoplasm)
   Genes: KAI7835839.1 or KAI7841264.1 or KAI7842010.1 or KAI7842011.1 or KAI7842012.1 or KAI7842469.1 or KAI7845744.1 or KAI7845921.1
   KEGG R01280

2. 3-oxooctadecanoyl-CoA reductase;3-oxo-acyl-CoA reductase
   3-oxooctadecanoyl-CoA + H+ + NADPH => (3R)-3-hydroxyoctadecanoyl-CoA + NADP+  (endoplasmicReticulum)
   Genes: KAI7841591.1 or KAI7845568.1 or KAI7844061.1 or KAI7845572.1 or KAI7845748.1 or KAI7845749.1

3. 3-hydroxyacyl-CoA dehydrase, EC 4.2.1.119
   (3R)-3-hydroxyoctadecanoyl-CoA => (2E)-octadec-2-enoyl-CoA + H2O  (endoplasmicReticulum)
   Genes: KAI7840075.1 or KAI7842983.1
   KEGG R07760

4. enoyl-CoA reductase
   (2E)-octadec-2-enoyl-CoA + H+ + NADPH => NADP+ + stearoyl-CoA  (endoplasmicReticulum)
   Genes: KAI7842525.1

Genes: KAI7835839.1, KAI7841264.1, KAI7842010.1, KAI7842011.1, KAI7842012.1, KAI7842469.1, KAI7845744.1, KAI7845921.1, KAI7841591.1, KAI7845568.1, KAI7844061.1, KAI7845572.1, KAI7845748.1, KAI7845749.1, KAI7840075.1, KAI7842983.1, KAI7842525.1